Organism: Cryobacterium psychrophilum. Proteins placed by automatic annotation (unreviewed entries).

Member: 3-hydroxyisobutyrate dehydrogenase (EC 1.1.1.31). Genes: mmsB (E3T53_09495, A0A4Y8KMT7)
  3-hydroxy-2-methylpropanoate + NAD(+) = 2-methyl-3-oxopropanoate + NADH + H(+) [RHEA:17681]

Pathway: L-valine degradation (amino-acid degradation) in Cryobacterium psychrophilum.
